One subsystem of EMBL GEMs Paraburkholderia caballeronis TNe 841, a genome-scale metabolic model of Paraburkholderia caballeronis TNe 841: 17 reactions and 11 genes.
The model file names no subsystems; reactions are grouped by the subsystem or pathway that their identifiers have in BiGG, VMH, KEGG or MetaCyc, so a group may be only a fragment of its pathway.

1. Lysine oxygenase, EC 1.13.12.2
   L-Lysine + O2 => CO2 + H+ + H2O + 5-Aminopentanamide  (cytosol)

2. APENTAMAH, EC 3.5.1.30
   H2O + 5-Aminopentanamide => 5-Aminopentanoate + Ammonia  (cytosol)
   Genes: WP_090551567.1

3. 5-aminopentanoate:2-oxoglutarate aminotransferase, EC 2.6.1.48
   2-Oxoglutarate + 5-Aminopentanoate <=> L-Glutamate + 5-Oxopentanoate  (cytosol)
   Genes: WP_090551564.1

4. 2 aminoadipate transaminase, EC 2.6.1.39
   L-Glutamate + 2 Oxoadipate <=> 2-Oxoglutarate + L 2 Aminoadipate  (cytosol)

5. D Lysine2 oxoglutarate aminotransferase
   2-Oxoglutarate + D-Lysine <=> D-Glutamate + 6-Amino-2-oxohexanoate  (cytosol)
   Genes: WP_090552374.1

6. PPD2CSPp spontaneous cyclization reaction
   6-Amino-2-oxohexanoate <=> H2O + Delta1-Piperideine-2-carboxylate  (cytosol)

7. L PipecolateNADP 2 oxidoreductase, EC 1.5.1.21
   H+ + NADPH + Delta1-Piperideine-2-carboxylate => NADP+ + L-Pipecolate  (cytosol)
   Genes: WP_090549954.1

8. L Pipecolateoxygen 1 6 oxidoreductase, EC 1.5.3.7
   O2 + L-Pipecolate => H+ + Hydrogen peroxide + 2,3,4,5-Tetrahydropyridine-2-carboxylate  (cytosol)

9. AAPSAS, EC 1.2.1.31, 1.4.1.18
   H+ + H2O + 2,3,4,5-Tetrahydropyridine-2-carboxylate <=> L 2 Aminoadipate 6 semialdehyde  (cytosol)

10. L-aminoadipate-semialdehyde dehydrogenase (NADH), EC 1.2.1.31
   H2O + NAD+ + L 2 Aminoadipate 6 semialdehyde => 2 H+ + NADH + L 2 Aminoadipate  (cytosol)
   Genes: WP_090550616.1

11. D Lysinepyruvate aminotransferase
   Pyruvate + D-Lysine <=> D-Alanine + 6-Amino-2-oxohexanoate  (cytosol)
   Genes: WP_090552374.1

12. Glutarate-semialdehyde:NAD+ oxidoreductase, EC 1.2.1.20
   H2O + NAD+ + 5-Oxopentanoate => 2 H+ + NADH + Glutarate  (cytosol)
   Genes: WP_017776809.1 or WP_090543818.1 or WP_090549071.1

13. Glutaryl-CoA synthetase, EC 6.2.1.6
   ATP + CoA + Glutarate => ADP + Phosphate + Glutaryl-CoA  (cytosol)

14. Glutaryl-CoA dehydrogenase (citosol), EC 1.3.99.7
   FAD + H+ + Glutaryl-CoA => Crotonoyl-CoA + CO2 + FADH2  (cytosol)
   Genes: WP_090542663.1

15. Lysine racemase, EC 5.1.1.9
   L-Lysine <=> D-Lysine  (cytosol)

16. 2 Oxoadipatelipoamde 2 oxidoreductase decarboxylating and acceptor succinylating, EC 1.2.4.2
   H+ + 2 Oxoadipate + Lipoamide => CO2 + S-Glutaryldihydrolipoamide  (cytosol)
   Genes: WP_090544818.1

17. Glutaryl CoAdihydrolipoamide S succinyltransferase, EC 2.3.1.61
   CoA + S-Glutaryldihydrolipoamide => Dihydrolipoamide + Glutaryl-CoA  (cytosol)
   Genes: WP_090544820.1

Genes: WP_090549954.1, WP_090550616.1, WP_090551567.1, WP_090551564.1, WP_090552374.1, WP_090544820.1, WP_090542663.1, WP_090544818.1, WP_017776809.1, WP_090543818.1, WP_090549071.1

Subsystem: Lysine metabolism